Coenzyme metabolism > phylloquinone biosynthesis > isochorismate synthase (ICS)
Olea europaea, MapMan bin assignment (PLAZA 5.0)

Identifier: 7.14.2
Parent bin: Coenzyme metabolism > phylloquinone biosynthesis

Genes assigned to this bin (2):
- Oeu006476.1
- Oeu048740.1
